Myo-inositol biosynthesis in Plasmodium knowlesi strain H

Class: Polyol metabolism. Proteins placed by automatic annotation (unreviewed entries).

Sub-pathway: myo-inositol from D-glucose 6-phosphate
Step 1 of 2: inositol-3-phosphate synthase (EC 5.5.1.4). Genes: PKNH_1021800 (A0A384LM09)
  D-glucose 6-phosphate = 1D-myo-inositol 3-phosphate [RHEA:10716]
